Enzyme classification > EC_2 transferases > EC_2.3 acyltransferase
Calamus simplicifolius, MapMan bin assignment (PLAZA 5.0)

Identifier: 50.2.3
Parent bin: Enzyme classification > EC_2 transferases

Genes assigned to this bin (87):
CALSI_Maker00000172, CALSI_Maker00000176, CALSI_Maker00001408, CALSI_Maker00001583, CALSI_Maker00002901, CALSI_Maker00003128, CALSI_Maker00004015, CALSI_Maker00004058, CALSI_Maker00004060, CALSI_Maker00004806, CALSI_Maker00005328, CALSI_Maker00006089, CALSI_Maker00006592, CALSI_Maker00007437, CALSI_Maker00008593, CALSI_Maker00008607, CALSI_Maker00008609, CALSI_Maker00008611, CALSI_Maker00008763, CALSI_Maker00009072, CALSI_Maker00009432, CALSI_Maker00009883, CALSI_Maker00010233, CALSI_Maker00011290, CALSI_Maker00012648,
CALSI_Maker00013138, CALSI_Maker00013154, CALSI_Maker00013375, CALSI_Maker00014587, CALSI_Maker00015143, CALSI_Maker00015147, CALSI_Maker00015152, CALSI_Maker00015255, CALSI_Maker00015293, CALSI_Maker00015458, CALSI_Maker00015795, CALSI_Maker00015899, CALSI_Maker00015977, CALSI_Maker00016188, CALSI_Maker00016542, CALSI_Maker00016703, CALSI_Maker00018707, CALSI_Maker00019127, CALSI_Maker00019192, CALSI_Maker00019207, CALSI_Maker00020491, CALSI_Maker00020518, CALSI_Maker00020620, CALSI_Maker00020696, CALSI_Maker00020708,
CALSI_Maker00020954, CALSI_Maker00024279, CALSI_Maker00024288, CALSI_Maker00026023, CALSI_Maker00029875, CALSI_Maker00030041, CALSI_Maker00030893, CALSI_Maker00031204, CALSI_Maker00031346, CALSI_Maker00031347, CALSI_Maker00032851, CALSI_Maker00032854, CALSI_Maker00032857, CALSI_Maker00032866, CALSI_Maker00033769, CALSI_Maker00033845, CALSI_Maker00034610, CALSI_Maker00035374, CALSI_Maker00036018, CALSI_Maker00036529, CALSI_Maker00036535, CALSI_Maker00037402, CALSI_Maker00039264, CALSI_Maker00040198, CALSI_Maker00040600,
CALSI_Maker00040602, CALSI_Maker00041459, CALSI_Maker00044309, CALSI_Maker00044641, CALSI_Maker00045446, CALSI_Maker00046117, CALSI_Maker00046404, CALSI_Maker00046407, CALSI_Maker00046510, CALSI_Maker00046580, CALSI_Maker00047981, CALSI_Maker00048210
